A KEGG organism pathway
Organism: Nitrosomonas eutropha (Prokaryotes > Bacteria > Betaproteobacteria > Nitrosomonas)
The steps and any description are KEGG's general ones. This genome's genes are matched to them by orthology.

## Genes
- Neut_0513: type II and III secretion system protein [K02453]
- Neut_0508: type II secretion system protein E [K02454; EC 7.4.2.8]
- Neut_0507: type II secretion system protein [K02455]
- Neut_0506: general secretion pathway protein G [K02456]
- Neut_0514: general secretion pathway transmembrane protein [K02456]
- Neut_0515: type II secretion system protein G [K02456]
- Neut_1109: protein translocase subunit secA [K03070; EC 7.4.2.8]
- Neut_0658: protein translocase subunit secB [K03071]
- Neut_1433: protein-export membrane protein SecD [K03072]
- Neut_1801: protein translocase subunit secE/sec61 gamma [K03073]
- Neut_1434: protein translocase subunit secF [K03074]
- Neut_0921: protein translocase subunit secG [K03075]
- Neut_0578: protein translocase subunit secY/sec61 alpha [K03076]
- Neut_1710: signal recognition particle subunit FFH/SRP54 (srp54) [K03106; EC 3.6.5.4]
- Neut_1529: signal recognition particle-docking protein FtsY [K03110]
- Neut_1913: twin-arginine translocation protein, TatA/E family subunit [K03116]
- Neut_1914: Sec-independent protein translocase TatB [K03117]
- Neut_1915: Sec-independent protein translocase TatC [K03118]
- Neut_2582: Lytic transglycosylase, catalytic [K03194]
- Neut_2639: Lytic transglycosylase, catalytic [K03194]
- Neut_2630: conjugation TrbI family protein [K03195]
- Neut_2629: type II secretion system protein E [K03196; EC 7.4.2.8]
- Neut_2638: hypothetical protein [K03197]
- Neut_2637: type IV secretory pathway, VirB3 family protein [K03198]
- Neut_2636: type IV secretion/conjugal transfer ATPase, VirB4 family [K03199; EC 7.4.2.8]
- Neut_2635: type IV secretion system family protein [K03200]
- Neut_2633: TrbL/VirB6 plasmid conjugal transfer protein [K03201]
- Neut_2632: VirB8 family protein [K03203]
- Neut_2631: Conjugal transfer protein TrbG/VirB9/CagX [K03204]
- Neut_2580: TRAG family protein [K03205; EC 7.4.2.8]
- Neut_2628: TRAG family protein [K03205; EC 7.4.2.8]
- Neut_1432: protein translocase subunit yajC [K03210]
- Neut_2154: protein translocase subunit yidC [K03217]
- Neut_0198: type I secretion outer membrane protein, TolC family protein [K12340]

This pathway is Bacterial secretion system - Nitrosomonas eutropha.
KEGG pathway net03070
Class: Environmental Information Processing > Membrane transport

Gram-negative bacteria secrete a wide range of proteins whose functions include biogenesis of organelles, such as pilli and flagella, nutrient acquisition, virulence, and efflux of drugs and other toxins. Six distinct secretion systems have been shown to mediate protein export through the inner and outer membranes of Gram-negative bacteria. These pathways are highly conserved throughout the Gram-negative bacterial species. In Gram-positive bacteria, secreted proteins are commonly translocated across the single membrane by the Sec pathway or the two-arginine (Tat) pathway.
